Histidine metabolism in Bifidobacterium kashiwanohense DSM 21854
Subsystem of AGORA2 Bifidobacterium kashiwanohense DSM 21854, a genome-scale metabolic model of Bifidobacterium kashiwanohense DSM 21854, version 2.01. It holds 12 reactions and 12 genes.

- ATP + 5-Phospho-alpha-D-ribose 1-diphosphate -> Diphosphate + 1-(5-Phosphoribosyl)-ATP in the cytosol. ATP phosphoribosyltransferase (EC 2.4.2.17), encoded by g.239945.CDS.1328.
- Water + 1-(5-Phosphoribosyl)-ATP -> proton + Diphosphate + 1-(5-Phosphoribosyl)-AMP in the cytosol. phosphoribosyl-ATP pyrophosphatase (EC 3.6.1.31), encoded by g.239945.CDS.1230 and g.239945.CDS.990.
- Water + 1-(5-Phosphoribosyl)-AMP -> 1-(5-Phosphoribosyl)-5-[(5-phosphoribosylamino)methylideneamino]imidazole-4-carboxamide in the cytosol. phosphoribosyl-AMP cyclohydrolase (EC 3.5.4.19), encoded by g.239945.CDS.1230 and g.239945.CDS.990.
- 1-(5-Phosphoribosyl)-5-[(5-phosphoribosylamino)methylideneamino]imidazole-4-carboxamide <-> 5-[(5-phospho-1-deoxyribulos-1-ylamino)methylideneamino]-1-(5-phosphoribosyl)imidazole-4-carboxamide in the cytosol. 1-(5-phosphoribosyl)-5-[(5-phosphoribosylamino)methylideneamino)imidazole-4-carboxamide isomerase (EC 5.3.1.16), encoded by g.239945.CDS.534.
- L-glutamine + 5-[(5-phospho-1-deoxyribulos-1-ylamino)methylideneamino]-1-(5-phosphoribosyl)imidazole-4-carboxamide -> 5-Amino-1-(5-Phospho-D-ribosyl)imidazole-4-carboxamide + D-erythro-1-(Imidazol-4-yl)glycerol 3-phosphate + L-glutamate + proton in the cytosol. Imidazole-glycerol-3-phosphate synthase (EC 2.4.2.-), encoded by g.239945.CDS.1344 and g.239945.CDS.275.
- D-erythro-1-(Imidazol-4-yl)glycerol 3-phosphate -> Water + 3-(Imidazol-4-yl)-2-oxopropyl phosphate in the cytosol. imidazoleglycerol-phosphate dehydratase (EC 4.2.1.19), encoded by g.239945.CDS.186 or g.239945.CDS.739.
- 2-Oxoglutarate + L-Histidinol phosphate <-> L-glutamate + 3-(Imidazol-4-yl)-2-oxopropyl phosphate in the cytosol. Histidinol-phosphate aminotransferase (EC 2.6.1.9), encoded by unknown gene and g.239945.CDS.851.
- N-Formimidoyl-L-glutamate + Water + proton -> Formamide + L-glutamate in the cytosol. formimidoylglutamase (EC 3.5.3.8), encoded by g.239945.CDS.403.
- Water + L-Histidinol + 2 Nicotinamide adenine dinucleotide -> 3 proton + L-histidine + 2 Nicotinamide adenine dinucleotide - reduced in the cytosol. histidinol dehydrogenase (EC 1.1.1.23), encoded by g.239945.CDS.414.
- proton + L-histidine -> Carbon dioxide + Histamine in the cytosol. Histidine Decarboxylase (EC 4.1.1.22, 4.1.1.28), encoded by g.239945.CDS.1019.
- L-Histidinol + Nicotinamide adenine dinucleotide <-> proton + L-Histidinal + Nicotinamide adenine dinucleotide - reduced in the cytosol. L-histidinol:NAD+ oxidoreductase, encoded by g.239945.CDS.414 or g.239945.CDS.414.
- Water + L-Histidinal + Nicotinamide adenine dinucleotide -> 2 proton + L-histidine + Nicotinamide adenine dinucleotide - reduced in the cytosol. L-histidinal:NAD+ oxidoreductase, encoded by g.239945.CDS.414 or g.239945.CDS.414.

Genes: g.239945.CDS.1328, g.239945.CDS.403, g.239945.CDS.1019, g.239945.CDS.414, g.239945.CDS.851, g.239945.CDS.1344, g.239945.CDS.275, g.239945.CDS.186, g.239945.CDS.739, g.239945.CDS.1230, g.239945.CDS.990, g.239945.CDS.534